EMBL GEMs Bacillus trypoxylicola KCTC 13244: Fructose and mannose metabolism
Organism: Bacillus trypoxylicola KCTC 13244
4 reactions and 4 genes.
The model file names no subsystems; reactions are grouped by the subsystem or pathway that their identifiers have in BiGG, VMH, KEGG or MetaCyc, so a group may be only a fragment of its pathway.

1. D Fructose 1 phosphate D glyceraldehyde 3 phosphate lyase (FBA2), EC 4.1.2.13
   D-Fructose 1-phosphate ⇌ Dihydroxyacetone phosphate + D-Glyceraldehyde  (cytosol)
   Genes: WP_045489567.1

2. Mannose 1 phosphate guanylyltransferase (MAN1PT), EC 2.7.7.13
   GTP + H+ + D-Mannose 1-phosphate → GDP-D-mannose + Diphosphate  (cytosol)
   Genes: WP_061948403.1

3. L-rhamnose transport via proton symport (RMNt)
   H+ [extracellular space] + L-Rhamnose [extracellular space] → H+ [cytosol] + L-Rhamnose [cytosol]

4. D sorbitol dehydrogenase  D fructose producing (SBTD_D2), EC 1.1.1.15
   NAD+ + D-Sorbitol → D-Fructose + H+ + NADH  (cytosol)
   Genes: WP_061949270.1 or WP_061949843.1

Genes: WP_045489567.1, WP_061948403.1, WP_061949270.1, WP_061949843.1